Fatty acid biosynthesis - Paenarthrobacter ureafaciens
KEGG pathway pue00061
Organism: Paenarthrobacter ureafaciens (Prokaryotes > Bacteria > Actinomycetota > Paenarthrobacter)
The steps and any description are KEGG's general ones. This genome's genes are matched to them by orthology.
Class: Metabolism > Lipid metabolism

## Fatty acid biosynthesis, initiation (module M00082, partly present)
(1) Acetyl-CoA <=> Malonyl-CoA. ATP + Acetyl-CoA + HCO3- <=> ADP + Orthophosphate + Malonyl-CoA (R00742, EC 6.4.1.2). Catalysed by acetyl-CoA carboxylase biotin carboxyl carrier protein: FV140_05755; acetyl-CoA/propionyl-CoA/long-chain acyl-CoA carboxylase, biotin carboxylase, biotin carboxyl carrier protein: FV140_00245, FV140_06940.
(2) Malonyl-CoA => Malonyl-[acyl-carrier protein]. Malonyl-CoA + Acyl-carrier protein <=> CoA + Malonyl-[acyl-carrier protein] (R01626, EC 2.3.1.39). Catalysed by [acyl-carrier-protein] S-malonyltransferase: FV140_12270.
(3) From the substrate of step 1: Acetyl-CoA => Acetyl-[acyl-carrier protein]. Reaction R01624. No gene is listed for this step.
(4) Acetyl-[acyl-carrier protein] + Malonyl-[acyl-carrier protein] => Acetoacetyl-[acp]. Acetyl-[acyl-carrier protein] + Malonyl-[acyl-carrier protein] <=> Acetoacetyl-[acp] + CO2 + Acyl-carrier protein (R04355, EC 2.3.1.179). Catalysed by 3-oxoacyl-[acyl-carrier-protein] synthase II: FV140_12285.
Alternative to steps 3-4: Acetyl-CoA + Malonyl-[acyl-carrier protein] => Acetoacetyl-[acp]. Acetyl-CoA + Malonyl-[acyl-carrier protein] <=> Acetoacetyl-[acp] + CoA + CO2 (R10707, EC 2.3.1.180). Catalysed by 3-oxoacyl-[acyl-carrier-protein] synthase III: FV140_12275.

## Further reactions
Acetoacetyl-[acp] <=> (3R)-3-Hydroxybutanoyl-[acyl-carrier protein]. (3R)-3-Hydroxybutanoyl-[acyl-carrier protein] + NADP+ <=> Acetoacetyl-[acp] + NADPH + H+ (R04533, EC 1.1.1.100). Catalysed by 3-oxoacyl-[acyl-carrier protein] reductase: FV140_05575, FV140_06840, FV140_10740, FV140_10840, FV140_13200.
Butyryl-[acp] + Malonyl-[acyl-carrier protein] => 3-Oxohexanoyl-[acp]. Butyryl-[acp] + Malonyl-[acyl-carrier protein] <=> 3-Oxohexanoyl-[acp] + CO2 + Acyl-carrier protein (R04952, EC 2.3.1.179). Catalysed by 3-oxoacyl-[acyl-carrier-protein] synthase II: FV140_12285.
3-Oxohexanoyl-[acp] <=> (3R)-3-Hydroxyhexanoyl-[acyl-carrier protein]. (3R)-3-Hydroxyhexanoyl-[acyl-carrier protein] + NADP+ <=> 3-Oxohexanoyl-[acp] + NADPH + H+ (R04953, EC 1.1.1.100). Catalysed by 3-oxoacyl-[acyl-carrier protein] reductase: FV140_05575, FV140_06840, FV140_10740, FV140_10840, FV140_13200.
Hexanoyl-[acp] + Malonyl-[acyl-carrier protein] => 3-Oxooctanoyl-[acp]. Hexanoyl-[acp] + Malonyl-[acyl-carrier protein] <=> 3-Oxooctanoyl-[acp] + CO2 + Acyl-carrier protein (R04957, EC 2.3.1.179). Catalysed by 3-oxoacyl-[acyl-carrier-protein] synthase II: FV140_12285.
3-Oxooctanoyl-[acp] <=> (3R)-3-Hydroxyoctanoyl-[acyl-carrier protein]. (3R)-3-Hydroxyoctanoyl-[acyl-carrier protein] + NADP+ <=> 3-Oxooctanoyl-[acp] + NADPH + H+ (R04536, EC 1.1.1.100). Catalysed by 3-oxoacyl-[acyl-carrier protein] reductase: FV140_05575, FV140_06840, FV140_10740, FV140_10840, FV140_13200.
Octanoyl-[acp] + Malonyl-[acyl-carrier protein] => 3-Oxodecanoyl-[acp]. Octanoyl-[acp] + Malonyl-[acyl-carrier protein] <=> 3-Oxodecanoyl-[acp] + CO2 + Acyl-carrier protein (R04960, EC 2.3.1.179). Catalysed by 3-oxoacyl-[acyl-carrier-protein] synthase II: FV140_12285.
3-Oxodecanoyl-[acp] <=> (3R)-3-Hydroxydecanoyl-[acyl-carrier protein]. (3R)-3-Hydroxydecanoyl-[acyl-carrier protein] + NADP+ <=> 3-Oxodecanoyl-[acp] + NADPH (R04534, EC 1.1.1.100). Catalysed by 3-oxoacyl-[acyl-carrier protein] reductase: FV140_05575, FV140_06840, FV140_10740, FV140_10840, FV140_13200.
Decanoyl-[acp] + Malonyl-[acyl-carrier protein] => 3-Oxododecanoyl-[acp]. Decanoyl-[acp] + Malonyl-[acyl-carrier protein] <=> 3-Oxododecanoyl-[acp] + CO2 + Acyl-carrier protein (R04963, EC 2.3.1.179). Catalysed by 3-oxoacyl-[acyl-carrier-protein] synthase II: FV140_12285.
3-Oxododecanoyl-[acp] <=> (3R)-3-Hydroxydodecanoyl-[acyl-carrier protein]. (3R)-3-Hydroxydodecanoyl-[acyl-carrier protein] + NADP+ <=> 3-Oxododecanoyl-[acp] + NADPH + H+ (R04964, EC 1.1.1.100). Catalysed by 3-oxoacyl-[acyl-carrier protein] reductase: FV140_05575, FV140_06840, FV140_10740, FV140_10840, FV140_13200.
Dodecanoyl-[acyl-carrier protein] + Malonyl-[acyl-carrier protein] => 3-Oxotetradecanoyl-[acp]. Dodecanoyl-[acyl-carrier protein] + Malonyl-[acyl-carrier protein] <=> 3-Oxotetradecanoyl-[acp] + CO2 + Acyl-carrier protein (R04726, EC 2.3.1.179). Catalysed by 3-oxoacyl-[acyl-carrier-protein] synthase II: FV140_12285.
3-Oxotetradecanoyl-[acp] <=> (3R)-3-Hydroxytetradecanoyl-[acyl-carrier protein]. (3R)-3-Hydroxytetradecanoyl-[acyl-carrier protein] + NADP+ <=> 3-Oxotetradecanoyl-[acp] + NADPH + H+ (R04566, EC 1.1.1.100). Catalysed by 3-oxoacyl-[acyl-carrier protein] reductase: FV140_05575, FV140_06840, FV140_10740, FV140_10840, FV140_13200.
Tetradecanoyl-[acp] + Malonyl-[acyl-carrier protein] => 3-Oxohexadecanoyl-[acp]. Tetradecanoyl-[acp] + Malonyl-[acyl-carrier protein] <=> 3-Oxohexadecanoyl-[acp] + CO2 + Acyl-carrier protein (R04968, EC 2.3.1.179). Catalysed by 3-oxoacyl-[acyl-carrier-protein] synthase II: FV140_12285.
3-Oxohexadecanoyl-[acp] <=> (3R)-3-Hydroxypalmitoyl-[acyl-carrier protein]. (3R)-3-Hydroxypalmitoyl-[acyl-carrier protein] + NADP+ <=> 3-Oxohexadecanoyl-[acp] + NADPH + H+ (R04543, EC 1.1.1.100). Catalysed by 3-oxoacyl-[acyl-carrier protein] reductase: FV140_05575, FV140_06840, FV140_10740, FV140_10840, FV140_13200.
Hexadecanoic acid => Palmitoyl-CoA. ATP + Hexadecanoic acid + CoA <=> AMP + Palmitoyl-CoA + Diphosphate (R01280, EC 6.2.1.3). Catalysed by long-chain-fatty-acid---CoA ligase: FV140_06615, FV140_08320.
Acyl-[acyl-carrier protein] + Malonyl-[acyl-carrier protein] => 3-Oxoacyl-[acyl-carrier protein]. Acyl-[acyl-carrier protein] + Malonyl-[acyl-carrier protein] <=> 3-Oxoacyl-[acyl-carrier protein] + CO2 + Acyl-carrier protein (R02768, EC 2.3.1.179). Catalysed by 3-oxoacyl-[acyl-carrier-protein] synthase II: FV140_12285.
3-Oxoacyl-[acyl-carrier protein] <=> (3R)-3-Hydroxyacyl-[acyl-carrier protein]. (3R)-3-Hydroxyacyl-[acyl-carrier protein] + NADP+ <=> 3-Oxoacyl-[acyl-carrier protein] + NADPH + H+ (R02767, EC 1.1.1.100). Catalysed by 3-oxoacyl-[acyl-carrier protein] reductase: FV140_05575, FV140_06840, FV140_10740, FV140_10840, FV140_13200.
Hexadecanoyl-[acp] + Malonyl-[acyl-carrier protein] => 3-Oxostearoyl-[acp]. Hexadecanoyl-[acp] + Malonyl-[acyl-carrier protein] <=> 3-Oxostearoyl-[acp] + Acyl-carrier protein + CO2 (R07762, EC 2.3.1.179). Catalysed by 3-oxoacyl-[acyl-carrier-protein] synthase II: FV140_12285.
3-Oxostearoyl-[acp] <=> (3R)-3-Hydroxyoctadecanoyl-[acyl-carrier protein]. 3-Oxostearoyl-[acp] + NADPH + H+ <=> (3R)-3-Hydroxyoctadecanoyl-[acyl-carrier protein] + NADP+ (R07763, EC 1.1.1.100). Catalysed by 3-oxoacyl-[acyl-carrier protein] reductase: FV140_05575, FV140_06840, FV140_10740, FV140_10840, FV140_13200.
Long-chain fatty acid => Long-chain acyl-CoA. ATP + Long-chain fatty acid + CoA <=> AMP + Diphosphate + Long-chain acyl-CoA (R00390, EC 6.2.1.3). Catalysed by long-chain-fatty-acid---CoA ligase: FV140_06615, FV140_08320.

## Other genes on the map
FV140_09760: acyl carrier protein [K02078]
FV140_12280: acyl carrier protein [K02078]

## Modules complete in this genome
beta-Oxidation, acyl-CoA synthesis (M00086)
